Organism: Streptomyces malaysiensis. Proteins placed by automatic annotation (unreviewed entries).

Sub-pathway: 2,5-dioxopentanoate from D-glucarate
Step 2 of 2: 5-dehydro-4-deoxyglucarate dehydratase (EC 4.2.1.41). Genes: SMF913_12518 (A0A291SMJ1), SMF913_25683 (A0A2J7YQA9)
  5-dehydro-4-deoxy-D-glucarate + H(+) = 2,5-dioxopentanoate + CO2 + H2O [RHEA:24608]

Pathway: D-glucarate degradation (carbohydrate acid metabolism) in Streptomyces malaysiensis.
